A KEGG organism pathway
Organism: Mus musculus (house mouse) (Eukaryotes > Animals > Mammals > Rodents)

[Interactions and regulation]
Pdgfra activates Pik3ca group (Pik3ca, Pik3cd, Pik3r1, Pik3r2, Pik3r3, Pik3cb) and Grb2.
Grb2 activates Sos1/Sos2.
Sos1/Sos2 activates Hras/Kras/Nras.
Hras/Kras/Nras activates Raf1.
Raf1 activates Map2k1/Map2k2 by phosphorylation.
Map2k1/Map2k2 activates Mapk1/Mapk3 by phosphorylation.
Mapk1/Mapk3 activates Elk1 and Sp1.
Pik3ca group activates Phosphatidylinositol-3,4,5-trisphosphate.
Phosphatidylinositol-3,4,5-trisphosphate activates Akt1/Akt2/Akt3.
Akt1/Akt2/Akt3 activates Chuk/Ikbkb/Ikbkg by phosphorylation.
Akt1/Akt2/Akt3 inhibits the complex of Tsc2 + Tsc1.
The complex of Tsc2 + Tsc1 inhibits Rheb.
Rheb activates Mtor.
Mtor inhibits Eif4ebp1 by phosphorylation.
Mtor activates Rps6kb2/Rps6kb1 by phosphorylation.
Chuk/Ikbkb/Ikbkg indirectly activates Nfkb1/Rela.
Egfr activates Grb2.
Egfr indirectly activates Pik3ca group.
Tnf activates Tnfrsf1a.
Tnfrsf1a activates the complex of Ripk1 + Tradd + Traf5 + Traf2.
The complex of Ripk1 + Tradd + Traf5 + Traf2 activates Chuk/Ikbkb/Ikbkg.
Chuk/Ikbkb/Ikbkg phosphorylates Nfkbia.
Nfkbia dissociates from Nfkb1/Rela.
Nfkb1/Rela induces expression of Ccl12/Ccl2, Ccl5 and Il6.
The complex of Itgav + Itgb3 activates Src.
Src activates Rac3/Rac1/Rac2.
Rac3/Rac1/Rac2 inhibits Rhoa/4930544G11Rik.
Cgas activates Cyclic GMP-AMP.
Cyclic GMP-AMP activates Sting1.
Sting1 activates Tbk1.
Tbk1 activates Irf3 by phosphorylation.
Irf3 induces expression of Ifna1 group (Ifna1, Ifna11, Ifna2, Ifna4, Ifna5, Ifna6, Ifna7, Ifna9, Ifnab, Ifna13, Ifna16, Ifna15, Ifna12, Ifna14) and Ifnb1.
Il1b activates Il1r1.
Il1r1 indirectly activates Chuk/Ikbkb/Ikbkg.
Gng14 group (Gng14, Gnb1, Gnb2, Gnb3, Gnb4, Gnb5, Gngt1, Gng10, Gng12, Gng2, Gng3, Gng4, Gng5, Gng7, Gng8, Gngt2, Gng13, Gng11) activates Pik3ca group.
Gna11/Gnaq activates Plcb1 group (Plcb1, Plcb2, Plcb3, Plcb4).
Plcb1 group activates D-myo-Inositol 1,4,5-trisphosphate and Diacylglycerol.
D-myo-Inositol 1,4,5-trisphosphate activates Itpr1/Itpr2/Itpr3.
Calcium cation activates Calm1 group (Calm1, Calm2, Calm3, Calm5, Calml3, Calml4, Calm4).
Calm1 group binds Ppp3ca group (Ppp3ca, Ppp3cb, Ppp3cc, Ppp3r1, Ppp3r2).
Ppp3ca group activates Nfatc1 group (Nfatc1, Nfatc2, Nfatc3, Nfatc4) by dephosphorylation.
Nfatc1 group induces expression of Ptgs2.
Ptgs2 indirectly activates Prostaglandin E2.
Prostaglandin E2 activates Ptger1 group (Ptger1, Ptger2, Ptger3, Ptger4).
Ptger1 group activates Gnas, Gnai1 group (Gnai1, Gnai2, Gnai3, Gnao1) and Gng14 group.
Pik3ca group indirectly activates Akt1/Akt2/Akt3.
Akt1/Akt2/Akt3 inhibits Gsk3b.
Gsk3b inhibits Ctnnb1.
Ctnnb1 induces expression of Ccnd1 and Myc.
Gnai1 group inhibits Adcy4 group (Adcy4, Adcy3, Adcy6, Adcy7, Adcy8, Adcy9, Adcy2, Adcy5, Adcy1).
Adcy4 group indirectly activates Prkaca/Prkacb.
Prkaca/Prkacb indirectly activates Ctnnb1.
Gnas activates Adcy4 group.
Gna12/Gna13 activates Arhgef1 group (Arhgef1, Arhgef11, Arhgef12, Akap13).
Arhgef1 group activates Rhoa/4930544G11Rik.
Rhoa/4930544G11Rik activates Rock1/Rock2.
Rock1/Rock2 activates Ctnnb1.
Il6 activates Il6ra.
Il6ra activates Jak1.
Jak1 activates Stat3.
Stat3 induces expression of Ccnd1, Ptgs2 and Vegfa.
Gng14 group activates Plcb1 group.
Gng14 group indirectly activates Rhoa/4930544G11Rik.
Rhoa/4930544G11Rik indirectly activates Map2k6.
Map2k6 activates Mapk11 group (Mapk11, Mapk13, Mapk14, Mapk12).
Mapk11 group indirectly activates Atf2 group (Atf2, Atf4, Creb1, Creb3, Atf6b, Creb3l2, Creb3l3, Creb5, Creb3l1, Creb3l4).
Cxcl12 activates Cxcr4.
Cxcr4 activates Gng14 group.
Prkaca/Prkacb activates Atf2 group.
Calcium cation activates Prkca/Prkcb/Prkcg.
Prkca/Prkcb/Prkcg indirectly activates Ptk2b.
Ptk2b activates the complex of Ptk2 + Crk/Crkl + Bcar1 + Pxn.
Il10ra/Il10rb activates Jak1.
The complex of Tap1/Tap2 + Tapbp binds the complex of Pdia3 + Calr4/Calr.
The complex of Pdia3 + Calr4/Calr binds H2-Q6 group (H2-Q6, H2-Q9, H2-D1, H2-K1, H2-L, H2-M2, H2-M3, H2-M9, H2-Q1, H2-Q2, H2-Q4, H2-Q7, H2-Q8, H2-T3, H2-T9, H2-M1, H2-M5, H2-T5, H2-T7, H2-T27, H2-M10.3, H2-T13, H2-M10.1, H2-Q10, H2-T10, H2-T22, H2-T23, H2-T24, H2-M10.4, H2-M11, H2-M10.5, H2-M10.2, H2-M10.6, H2-T25, H2-T11-ps).
H2-Q6 group binds B2m.
Cdkn2a inhibits Mdm2.
Mdm2 inhibits Trp53.
Trp53 induces expression of Cdkn1a.
Cdkn1a inhibits the complex of Cdk4/Cdk6 + Ccnd1.
The complex of Cdk4/Cdk6 + Ccnd1 phosphorylates Rb1.
Rb1 dissociates from E2f1/E2f3/E2f2.
Ccl5 activates Ccr1 group (Ccr1, Ccr1l1, Ccr3, Ccr5).
Cdkn2a inhibits the complex of Cdk4/Cdk6 + Ccnd1.
Tnfrsf1a binds Tradd.
Tradd activates Fadd.
Fadd activates Casp8.
Casp8 activates Bid and Casp3.
Bid activates Bax and Bak1.
Bak1 activates Cycs/Cyct.
Cycs/Cyct activates Casp9.
Casp9 activates Casp3.
Bax activates Cycs/Cyct.
Fasl activates Fas.
Fas activates Fadd.

[Genes]
Gng5c (100043318): G protein subunit gamma 5C [K04542]
Gng14 (100503710): putative guanine nucleotide-binding protein G(I)/G(S)/G(O) subunit gamma-14 [K04347]
H2-T27 (100529082): predicted gene 11127 precursor [K06751]
Gm3785 (102633809): guanine nucleotide-binding protein G(I)/G(S)/G(O) subunit gamma-5 [K04542]
Adcy4 (104110): adenylate cyclase type 4 [K08044; EC 4.6.1.1]
Adcy3 (104111): adenylate cyclase type 3 isoform 1 [K08043; EC 4.6.1.1]
Calr4 (108802): calreticulin 4 isoform b precursor [K08057]
Raf1 (110157): RAF proto-oncogene serine/threonine-protein kinase isoform 1 [K04366; EC 2.7.11.1]
H2-Q6 (110557): histocompatibility 2, Q region locus 6 isoform a precursor [K06751]
H2-Q9 (110558): H-2 class I histocompatibility antigen, Q9 alpha chain isoform 1 precursor [K06751]
H2-M10.3 (110696): histocompatibility 2, M region locus 10.3 precursor [K06751]
Adcy6 (11512): adenylate cyclase type 6 isoform 2 [K08046; EC 4.6.1.1]
Adcy7 (11513): adenylate cyclase type 7 [K08047; EC 4.6.1.1]
Adcy8 (11514): adenylate cyclase type 8 isoform 1 [K08048; EC 4.6.1.1]
Adcy9 (11515): adenylate cyclase type 9 isoform 1 [K08049; EC 4.6.1.1]
Akt1 (11651): RAC-alpha serine/threonine-protein kinase isoform 1 [K04456; EC 2.7.11.1]
Akt2 (11652): RAC-beta serine/threonine-protein kinase [K04456; EC 2.7.11.1]
Rhoa (11848): transforming protein RhoA precursor [K04513]
Atf2 (11909): cyclic AMP-dependent transcription factor ATF-2 isoform 1 [K04450]
Atf4 (11911): cyclic AMP-dependent transcription factor ATF-4 [K04374]
B2m (12010): beta-2-microglobulin precursor [K08055]
Bak1 (12018): bcl-2 homologous antagonist/killer [K14021]
Bax (12028): apoptosis regulator BAX isoform 1 [K02159]
Bid (12122): BH3-interacting domain death agonist [K04726]
Calm1 (12313): calmodulin-1 isoform 2 [K02183]
Calm2 (12314): calmodulin-2 isoform 1 [K02183]
Calm3 (12315): calmodulin-3 [K02183]
Calr (12317): calreticulin precursor [K08057]
Casp3 (12367): caspase-3 [K02187; EC 3.4.22.56]
Casp8 (12370): caspase-8 isoform 1 [K04398; EC 3.4.22.61]
Casp9 (12371): caspase-9 isoform 1 precursor [K04399; EC 3.4.22.62]
Ctnnb1 (12387): catenin beta-1 [K02105]
Ccnd1 (12443): G1/S-specific cyclin-D1 isoform 2 [K04503]
Cdk4 (12567): cyclin-dependent kinase 4 isoform 1 [K02089; EC 2.7.11.22]
Cdk6 (12571): cyclin-dependent kinase 6 [K02091; EC 2.7.11.22]
Cdkn1a (12575): cyclin-dependent kinase inhibitor 1 [K06625]
Cdkn2a (12578): cyclin-dependent kinase inhibitor 2A isoform p19ARF [K06621]
Chuk (12675): inhibitor of nuclear factor kappa-B kinase subunit alpha isoform 2 [K04467; EC 2.7.11.10]
Cxcr2 (12765): C-X-C chemokine receptor type 2 [K05050]
Cxcr4 (12767): C-X-C chemokine receptor type 4 isoform 2 [K04189]
Ccr1 (12768): C-C chemokine receptor type 1 [K04176]
Ccr1l1 (12770): C-C chemokine receptor 1-like protein 1 [K04176]
Ccr3 (12771): probable C-C chemokine receptor type 3 [K04178]
Ccr5 (12774): C-C chemokine receptor type 5 [K04180]
Creb1 (12912): cyclic AMP-responsive element-binding protein 1 isoform A [K05870]
Creb3 (12913): cyclic AMP-responsive element-binding protein 3 [K09048]
Atf6b (12915): cyclic AMP-dependent transcription factor ATF-6 beta [K09049]
Bcar1 (12927): breast cancer anti-estrogen resistance protein 1 isoform B [K05726]
Crk (12928): adapter molecule crk isoform 2 [K04438]
Crkl (12929): crk-like protein isoform 1 [K04438]
Cycs (13063): cytochrome c, somatic [K08738]
Cyct (13067): cytochrome c, testis-specific [K08738]
E2f1 (13555): transcription factor E2F1 isoform a [K17454]
E2f3 (13557): transcription factor E2F3 isoform E2f3a [K06620]
Egfr (13649): epidermal growth factor receptor isoform 1 precursor [K04361; EC 2.7.10.1]
Eif4ebp1 (13685): eukaryotic translation initiation factor 4E-binding protein 1 [K07205]
Elk1 (13712): ETS domain-containing protein Elk-1 [K04375]
Fadd (14082): FAS-associated death domain protein [K02373]
Ptk2 (14083): focal adhesion kinase 1 isoform 1 [K05725; EC 2.7.10.2]
Fas (14102): tumor necrosis factor receptor superfamily member 6 isoform 1 precursor [K04390]
Fasl (14103): tumor necrosis factor ligand superfamily member 6 isoform 1 [K04389]
Gna11 (14672): guanine nucleotide-binding protein subunit alpha-11 [K04635]
Gna12 (14673): guanine nucleotide-binding protein subunit alpha-12 [K04346]
Gna13 (14674): guanine nucleotide-binding protein subunit alpha-13 isoform 1 [K04639]
Gnai1 (14677): guanine nucleotide-binding protein G(i) subunit alpha-1 [K04630]
Gnai2 (14678): guanine nucleotide-binding protein G(i) subunit alpha-2 [K04630]
Gnai3 (14679): guanine nucleotide-binding protein G(i) subunit alpha-3 [K04630]
Gnao1 (14681): guanine nucleotide-binding protein G(o) subunit alpha isoform B [K04534]
Gnaq (14682): guanine nucleotide-binding protein G(q) subunit alpha [K04634]
Gnas (14683): protein GNAS isoform XLas [K04632]
Gnb1 (14688): guanine nucleotide-binding protein G(I)/G(S)/G(T) subunit beta-1 [K04536]
Gnb2 (14693): guanine nucleotide-binding protein G(I)/G(S)/G(T) subunit beta-2 [K04537]
Gnb3 (14695): guanine nucleotide-binding protein G(I)/G(S)/G(T) subunit beta-3 [K07825]
Gnb4 (14696): guanine nucleotide-binding protein subunit beta-4 isoform 1 [K04538]
Gnb5 (14697): guanine nucleotide-binding protein subunit beta-5 isoform 1 [K04539]
Gngt1 (14699): guanine nucleotide-binding protein G(T) subunit gamma-T1 [K04548]
Gng10 (14700): guanine nucleotide-binding protein G(I)/G(S)/G(O) subunit gamma-10 [K04545]
Gng12 (14701): guanine nucleotide-binding protein G(I)/G(S)/G(O) subunit gamma-12 [K04347]
Gng2 (14702): guanine nucleotide-binding protein G(I)/G(S)/G(O) subunit gamma-2 [K07826]
Gng3 (14704): guanine nucleotide-binding protein G(I)/G(S)/G(O) subunit gamma-3 [K04540]
Gng4 (14706): guanine nucleotide-binding protein G(I)/G(S)/G(O) subunit gamma-4 precursor [K04541]
Gng5 (14707): guanine nucleotide-binding protein G(I)/G(S)/G(O) subunit gamma-5 [K04542]
Gng7 (14708): guanine nucleotide-binding protein G(I)/G(S)/G(O) subunit gamma-7 [K04543]
Gng8 (14709): guanine nucleotide-binding protein G(I)/G(S)/G(O) subunit gamma-8 [K04544]
Gngt2 (14710): guanine nucleotide-binding protein G(I)/G(S)/G(O) subunit gamma-T2 [K04549]
Grb2 (14784): growth factor receptor-bound protein 2 [K04364]
Pdia3 (14827): protein disulfide-isomerase A3 precursor [K08056; EC 5.3.4.1]
H2-T13 (14963): histocompatibility 2, blastocyst [K06751]
H2-D1 (14964): H-2 class I histocompatibility antigen, D-B alpha chain precursor [K06751]
H2-K1 (14972): H-2 class I histocompatibility antigen, K-W28 alpha chain isoform 1 precursor [K06751]
H2-M10.1 (14985): histocompatibility 2, M region locus 10.1 isoform 2 precursor [K06751]
H2-M2 (14990): histocompatibility 2, M region locus 2 precursor [K06751]
H2-M3 (14991): histocompatibility 2, M region locus 3 precursor [K06751]
H2-M9 (14997): histocompatibility 2, M region locus 9 isoform 1 precursor [K06751]
H2-Q1 (15006): histocompatibility 2, Q region locus 1 isoform 2 precursor [K06751]
H2-Q10 (15007): H-2 class I histocompatibility antigen, Q10 alpha chain precursor [K06751]
H2-Q2 (15013): histocompatibility 2, Q region locus 2 isoform 2 precursor [K06751]
H2-Q4 (15015): histocompatibility 2, Q region locus 4 precursor [K06751]
H2-Q7 (15018): H-2 class I histocompatibility antigen, Q7 alpha chain isoform 1 precursor [K06751]
H2-T10 (15024): histocompatibility 2, T region locus 10 [K06751]
H2-T22 (15039): histocompatibility 2, T region locus 22 isoform 2 precursor [K06751]
H2-T23 (15040): H-2 class I histocompatibility antigen, D-37 alpha chain precursor [K06751]
H2-T24 (15042): histocompatibility 2, T region locus 24 precursor [K06751]
H2-T3 (15043): H-2 class I histocompatibility antigen, TLA(B) alpha chain precursor [K06751]
Hras (15461): GTPase HRas isoform 1 [K02833]
Ifna1 (15962): interferon alpha-1 precursor [K05414]
Ifna11 (15964): interferon alpha-11 precursor [K05414]
Ifna2 (15965): interferon alpha-2 precursor [K05414]
Ifna4 (15967): interferon alpha-4 precursor [K05414]
Ifna5 (15968): interferon alpha-5 precursor [K05414]
Ifna6 (15969): interferon alpha-6 precursor [K05414]
Ifna7 (15970): interferon alpha-7 precursor [K05414]
Ifna9 (15972): interferon alpha-9 precursor [K05414]
Ifnab (15974): interferon alpha family, gene B precursor [K05414]
Ifnb1 (15977): interferon beta precursor [K05415]
Ikbkb (16150): inhibitor of nuclear factor kappa-B kinase subunit beta isoform 1 [K07209; EC 2.7.11.10]
Ikbkg (16151): NF-kappa-B essential modulator isoform 1 [K07210]
Il10ra (16154): interleukin-10 receptor subunit alpha isoform 1 precursor [K05134]
Il10rb (16155): interleukin-10 receptor subunit beta isoform 2 [K05135]
Il1b (16176): interleukin-1 beta [K04519]
Il1r1 (16177): interleukin-1 receptor type 1 isoform 1 precursor [K04386]
Il6 (16193): interleukin-6 isoform 1 precursor [K05405]
Il6ra (16194): interleukin-6 receptor subunit alpha isoform 1 precursor [K05055]
Itgav (16410): integrin alpha-V isoform 1 precursor [K06487]
Itgb3 (16416): integrin beta-3 precursor [K06493]
Itpr1 (16438): inositol 1,4,5-trisphosphate receptor type 1 [K04958]
Itpr2 (16439): inositol 1,4,5-trisphosphate receptor type 2 isoform 1 [K04959]
Itpr3 (16440): inositol 1,4,5-trisphosphate receptor type 3 [K04960]
Jak1 (16451): tyrosine-protein kinase JAK1 isoform 2 [K11217; EC 2.7.10.2]
Kras (16653): GTPase KRas isoform 2 [K07827]
Arhgef1 (16801): rho guanine nucleotide exchange factor 1 isoform c [K12330]
Rac3 (170758): ras-related C3 botulinum toxin substrate 3 [K07861]
Mdm2 (17246): E3 ubiquitin-protein ligase Mdm2 isoform 1 [K06643; EC 2.3.2.27]
Myc (17869): myc proto-oncogene protein isoform a [K04377]
Nfatc1 (18018): nuclear factor of activated T-cells, cytoplasmic 1 isoform 3 [K04446]
Nfatc2 (18019): nuclear factor of activated T-cells, cytoplasmic 2 isoform a [K17332]
Nfatc3 (18021): nuclear factor of activated T-cells, cytoplasmic 3 isoform 2 [K17333]
Nfkb1 (18033): nuclear factor NF-kappa-B p105 subunit isoform 1 [K02580]
Nfkbia (18035): NF-kappa-B inhibitor alpha [K04734]
Nras (18176): GTPase NRas [K07828]
Pdgfra (18595): platelet-derived growth factor receptor alpha isoform 1 precursor [K04363; EC 2.7.10.1]
Pik3ca (18706): phosphatidylinositol 4,5-bisphosphate 3-kinase catalytic subunit alpha isoform [K00922; EC 2.7.1.153]
Pik3cd (18707): phosphatidylinositol 4,5-bisphosphate 3-kinase catalytic subunit delta isoform isoform a [K00922; EC 2.7.1.153]
Pik3r1 (18708): phosphatidylinositol 3-kinase regulatory subunit alpha isoform 2 [K02649]
Pik3r2 (18709): phosphatidylinositol 3-kinase regulatory subunit beta isoform 1 [K02649]
Pik3r3 (18710): phosphatidylinositol 3-kinase regulatory subunit gamma isoform 1 [K02649]
Prkaca (18747): cAMP-dependent protein kinase catalytic subunit alpha isoform 1 [K04345; EC 2.7.11.11]
Prkacb (18749): cAMP-dependent protein kinase catalytic subunit beta isoform 1 [K04345; EC 2.7.11.11]
Prkca (18750): protein kinase C alpha type [K02677; EC 2.7.11.13]
Prkcb (18751): protein kinase C beta type isoform 2 [K02677, K19662; EC 2.7.11.13, 2.7.11.13]
Prkcg (18752): protein kinase C gamma type isoform 1 [K19663; EC 2.7.11.13]
Plcb1 (18795): 1-phosphatidylinositol 4,5-bisphosphate phosphodiesterase beta-1 isoform 1 [K05858; EC 3.1.4.11]
Plcb2 (18796): 1-phosphatidylinositol 4,5-bisphosphate phosphodiesterase beta-2 isoform a [K05858; EC 3.1.4.11]
Plcb3 (18797): 1-phosphatidylinositol 4,5-bisphosphate phosphodiesterase beta-3 isoform a [K05858; EC 3.1.4.11]
Plcb4 (18798): 1-phosphatidylinositol 4,5-bisphosphate phosphodiesterase beta-4 isoform a [K05858; EC 3.1.4.11]
Ppp3ca (19055): protein phosphatase 3 catalytic subunit alpha isoform 1 [K04348; EC 3.1.3.16]
Ppp3cb (19056): serine/threonine-protein phosphatase 2B catalytic subunit beta isoform isoform 1 [K04348; EC 3.1.3.16]
Ppp3cc (19057): serine/threonine-protein phosphatase 2B catalytic subunit gamma isoform isoform 2 [K04348; EC 3.1.3.16]
Ppp3r1 (19058): calcineurin subunit B type 1 [K06268]
Ppp3r2 (19059): calcineurin subunit B type 2 [K06268]
Mapk11 (19094): mitogen-activated protein kinase 11 [K04441; EC 2.7.11.24]
Ptger1 (19216): prostaglandin E2 receptor EP1 subtype [K04258]
Ptger2 (19217): prostaglandin E2 receptor EP2 subtype [K04259]
Ptger3 (19218): prostaglandin E2 receptor EP3 subtype isoform 1 [K04260]
Ptger4 (19219): prostaglandin E2 receptor EP4 subtype isoform 2 [K04261]
Ptgs2 (19225): prostaglandin G/H synthase 2 precursor [K11987; EC 1.14.99.1]
Ptk2b (19229): protein-tyrosine kinase 2-beta isoform 1 [K05871; EC 2.7.10.2]
Pxn (19303): paxillin isoform 3 [K05760]
Rac1 (19353): ras-related C3 botulinum toxin substrate 1 isoform 2 [K04392]
Rac2 (19354): ras-related C3 botulinum toxin substrate 2 [K07860]
Rb1 (19645): retinoblastoma-associated protein [K06618]
Rela (19697): transcription factor p65 isoform 1 [K04735]
Rheb (19744): GTP-binding protein Rheb [K07208]
Ripk1 (19766): receptor-interacting serine/threonine-protein kinase 1 [K02861; EC 2.7.11.1]
Rock1 (19877): rho-associated protein kinase 1 [K04514; EC 2.7.11.39]
Rock2 (19878): rho-associated protein kinase 2 [K17388; EC 2.7.11.39]
Ccl12 (20293): C-C motif chemokine 12 precursor [K14624]
Ccl2 (20296): C-C motif chemokine 2 precursor [K14624]
Ccl3 (20302): C-C motif chemokine 3 precursor [K05408]
Ccl4 (20303): C-C motif chemokine 4 precursor [K12964]
Ccl5 (20304): C-C motif chemokine 5 precursor [K12499]
Cx3cl1 (20312): fractalkine precursor [K05508]
Cxcl12 (20315): stromal cell-derived factor 1 isoform beta precursor [K10031]
Sos1 (20662): son of sevenless homolog 1 [K03099]
Sos2 (20663): son of sevenless homolog 2 [K03099]
Sp1 (20683): transcription factor Sp1 [K04684]
Src (20779): proto-oncogene tyrosine-protein kinase Src isoform 2 [K05704; EC 2.7.10.2]
Stat3 (20848): signal transducer and activator of transcription 3 isoform 1 [K04692]
Creb3l2 (208647): cyclic AMP-responsive element-binding protein 3-like protein 2 [K09048]
Creb3l3 (208677): cyclic AMP-responsive element-binding protein 3-like protein 3 [K09048]
Adcy2 (210044): adenylate cyclase type 2 [K08042; EC 4.6.1.1]
Tapbpl (213233): tapasin-related protein precursor [K28445]
Arhgef11 (213498): rho guanine nucleotide exchange factor 11 isoform 1 [K12331]
Tap1 (21354): antigen peptide transporter 1 isoform 1 [K05653; EC 7.4.2.14]
Tap2 (21355): antigen peptide transporter 2 [K05654; EC 7.4.2.14]
Tapbp (21356): tapasin isoform 2 precursor [K08058]
Cgas (214763): cyclic GMP-AMP synthase [K17834; EC 2.7.7.86]
Tnf (21926): tumor necrosis factor isoform 1 [K03156]
Tnfrsf1a (21937): tumor necrosis factor receptor superfamily member 1A precursor [K03158]
Traf2 (22030): TNF receptor-associated factor 2 isoform b [K03173; EC 2.3.2.27]
Traf5 (22033): TNF receptor-associated factor 5 [K09849]
Trp53 (22059): cellular tumor antigen p53 isoform a [K04451]
Tsc2 (22084): tuberin isoform 2 [K07207]
Vegfa (22339): vascular endothelial growth factor A, long form isoform 1 [K05448]
Adcy5 (224129): adenylate cyclase type 5 isoform 1 [K08045; EC 4.6.1.1]
H2-M10.4 (224753): histocompatibility 2, M region locus 10.4 precursor [K06751]
H2-M11 (224754): histocompatibility 2, M region locus 11 precursor [K06751]
H2-M1 (224756): histocompatibility 2, M region locus 1 precursor [K06751]
H2-M10.5 (224761): histocompatibility 2, M region locus 10.5 precursor [K06751]
Ifna13 (230396): interferon alpha-13 precursor [K05414]
Ifna16 (230398): interferon alpha 16 precursor [K05414]
Creb5 (231991): cyclic AMP-responsive element-binding protein 5 isoform 1 [K09047]
Akt3 (23797): RAC-gamma serine/threonine-protein kinase [K04456; EC 2.7.11.1]
H2-M5 (240095): histocompatibility 2, M region locus 5 precursor [K06751]
Ifna15 (242517): interferon alpha 15 precursor [K05414]
Ifna12 (242519): interferon alpha-12 precursor [K05414]
E2f2 (242705): transcription factor E2F2 isoform 1 [K09389]
Map2k1 (26395): dual specificity mitogen-activated protein kinase kinase 1 isoform 1 [K04368; EC 2.7.12.2]
Map2k2 (26396): dual specificity mitogen-activated protein kinase kinase 2 isoform 1 [K04369; EC 2.7.12.2]
Map2k6 (26399): dual specificity mitogen-activated protein kinase kinase 6 isoform 1 [K04433; EC 2.7.12.2]
Mapk1 (26413): mitogen-activated protein kinase 1 [K04371; EC 2.7.11.24]
Mapk13 (26415): mitogen-activated protein kinase 13 [K04441; EC 2.7.11.24]
Mapk14 (26416): mitogen-activated protein kinase 14 isoform 1 [K04441; EC 2.7.11.24]
Mapk3 (26417): mitogen-activated protein kinase 3 [K04371; EC 2.7.11.24]
Creb3l1 (26427): cyclic AMP-responsive element-binding protein 3-like protein 1 [K09048]
Mapk12 (29857): mitogen-activated protein kinase 12 isoform 1 [K04441; EC 2.7.11.24]
H2-M10.2 (333715): histocompatibility 2, M region locus 10.2 precursor [K06751]
H2-M10.6 (399549): histocompatibility 2, M region locus 10.6 precursor [K06751]
Ifna14 (404549): interferon alpha 14 precursor [K05414]
Adcy1 (432530): adenylate cyclase type 1 [K08041; EC 4.6.1.1]
Calm5 (494124): calmodulin 5 [K02183]
Irf3 (54131): interferon regulatory factor 3 [K05411]
Tbk1 (56480): serine/threonine-protein kinase TBK1 [K05410; EC 2.7.11.10]
Gsk3b (56637): glycogen synthase kinase-3 beta isoform 1 [K03083; EC 2.7.11.26]
Mtor (56717): serine/threonine-protein kinase mTOR [K07203; EC 2.7.11.1]
Rps6kb2 (58988): ribosomal protein S6 kinase beta-2 [K04688; EC 2.7.11.1]
H2-T25 (630294): uncharacterized protein LOC630294 precursor [K06751]
Gng13 (64337): guanine nucleotide-binding protein G(I)/G(S)/G(O) subunit gamma-13 [K04547]
Tsc1 (64930): hamartin isoform 1 [K07206]
Gng11 (66066): guanine nucleotide-binding protein G(I)/G(S)/G(O) subunit gamma-11 [K04546]
H2-T5 (667977): uncharacterized protein LOC667977 precursor [K06751]
4930544G11Rik (67653): ras homolog gene family, member A-like [K04513]
H2-Q8 (68395): H-2 class I histocompatibility antigen, Q8 alpha chain isoform a precursor [K06751]
Arhgef12 (69632): rho guanine nucleotide exchange factor 12 isoform 2 [K07532]
H2-T7 (69717): gene 10499 isoform 1 precursor [K06751]
Calml3 (70405): calmodulin-like protein 3 [K02183]
Tradd (71609): tumor necrosis factor receptor type 1-associated DEATH domain protein [K03171]
Rps6kb1 (72508): ribosomal protein S6 kinase beta-1 isoform 1 [K04688; EC 2.7.11.1]
Sting1 (72512): stimulator of interferon genes protein isoform 1 [K12654]
Nfatc4 (73181): nuclear factor of activated T-cells, cytoplasmic 4 isoform 1 [K17334]
Pik3cb (74769): phosphatidylinositol 4,5-bisphosphate 3-kinase catalytic subunit beta isoform [K00922; EC 2.7.1.153]
Akap13 (75547): A-kinase anchor protein 13 [K16529]
Calml4 (75600): calmodulin-like protein 4 isoform a [K02183]
Creb3l4 (78284): cyclic AMP-responsive element-binding protein 3-like protein 4 isoform 1 [K09048]
Calm4 (80796): calmodulin-4 [K02183]

[Compounds on the reference map, across all species]
Calcium cation; Diacylglycerol; Prostaglandin E2; D-myo-Inositol 1,4,5-trisphosphate; Phosphatidylinositol-3,4,5-trisphosphate; Cyclic GMP-AMP

The pathway described above: Human cytomegalovirus infection - Mus musculus (house mouse)
KEGG pathway mmu05163
Class: Human Diseases > Infectious disease: viral

Human cytomegalovirus (HCMV) is an enveloped, double-stranded DNA virus that is a member of beta-herpesvirus family. HCMV is best known for causing significant morbidity and mortality in immunocompromised populations. As with other herpesviruses, HCMV gB and gH/gL envelope glycoproteins are essential for virus entry. HCMV gB could activate the PDGFRA, and induce activation of the oncogenic PI3-K/AKT pathway. Though it is unlikely that HCMV by itself can act as an oncogenic factor, HCMV may have an oncomodulatory role, to catalyze an oncogenic process that has already been initiated. US28, one of the four HCMV-encoded vGPCRs (US27, US28, UL33 and UL78), also has a specific role in the oncomodulatory properties. In addition, HCMV has developed numerous mechanisms for manipulating the host immune system. The virally encoded US2, US3, US6 and US11 gene products all interfere with major histocompatibility complex (MHC) class I antigen presentation. HCMV encodes several immediate early (IE) antiapoptotic proteins (IE1, IE2, vMIA and vICA). These proteins might avoid immune clearance of infected tumor cells by cytotoxic lymphocytes and NK cells.

[Diseases]
Cytomegalovirus infection (H00368)

[Related pathways]
Arachidonic acid metabolism; Proteasome; MAPK signaling pathway; NF-kappa B signaling pathway; Cell cycle; mTOR signaling pathway; PI3K-Akt signaling pathway; Apoptosis; Antigen processing and presentation; Cytosolic DNA-sensing pathway; JAK-STAT signaling pathway; TNF signaling pathway; Regulation of actin cytoskeleton

[References]
Michaelis M et al. The story of human cytomegalovirus and cancer: increasing evidence and open questions. Neoplasia 11:1-9 (2009) doi:10.1593/neo.81178
Roy S and Arav-Boger R. New cell-signaling pathways for controlling cytomegalovirus replication. Am J Transplant 14:1249-58 (2014) doi:10.1111/ajt.12725
Cinatl J et al. Molecular mechanisms of the modulatory effects of HCMV infection in tumor cell biology. Trends Mol Med 10:19-23 (2004) doi:10.1016/j.molmed.2003.11.002
Evers DL et al. Cellular stress and signal transduction responses to human cytomegalovirus infection. Microbes Infect 6:1084-93 (2004) doi:10.1016/j.micinf.2004.05.026
Murray MJ et al. Navigating the Host Cell Response during Entry into Sites of Latent Cytomegalovirus Infection. Pathogens 7:30 (2018) doi:10.3390/pathogens7010030
Campadelli-Fiume G et al. Integrins as Herpesvirus Receptors and Mediators of the Host Signalosome. Annu Rev Virol 3:215-236 (2016) doi:10.1146/annurev-virology-110615-035618
Fu YZ et al. Human Cytomegalovirus Tegument Protein UL82 Inhibits STING-Mediated Signaling to Evade Antiviral Immunity. Cell Host Microbe 21:231-243 (2017) doi:10.1016/j.chom.2017.01.001
Hancock MH and Nelson JA. Modulation of the NFkappab Signalling Pathway by Human Cytomegalovirus. Virology (Hyderabad) 1:104 (2017)
Rahman MM and McFadden G. Modulation of NF-kappaB signalling by microbial pathogens. Nat Rev Microbiol 9:291-306 (2011) doi:10.1038/nrmicro2539
Zhang J et al. Hijacking GPCRs by viral pathogens and tumor. Biochem Pharmacol 114:69-81 (2016) doi:10.1016/j.bcp.2016.03.021
Lee S et al. US28, a Virally-Encoded GPCR as an Antiviral Target for Human Cytomegalovirus Infection. Biomol Ther (Seoul) 25:69-79 (2017) doi:10.4062/biomolther.2016.208
Langemeijer EV et al. Constitutive beta-catenin signaling by the viral chemokine receptor US28. PLoS One 7:e48935 (2012) doi:10.1371/journal.pone.0048935
Couty JP and Gershengorn MC. G-protein-coupled receptors encoded by human herpesviruses. Trends Pharmacol Sci 26:405-11 (2005) doi:10.1016/j.tips.2005.06.004
Fiallos E et al. Human cytomegalovirus gene expression in long-term infected glioma stem cells. PLoS One 9:e116178 (2014) doi:10.1371/journal.pone.0116178
Vischer HF et al. Herpesvirus-encoded GPCRs: neglected players in inflammatory and proliferative diseases? Nat Rev Drug Discov 13:123-39 (2014) doi:10.1038/nrd4189
Slinger E et al. Herpesvirus-encoded GPCRs rewire cellular signaling. Mol Cell Endocrinol 331:179-84 (2011) doi:10.1016/j.mce.2010.04.007
Murphy PM. Viral exploitation and subversion of the immune system through chemokine mimicry. Nat Immunol 2:116-22 (2001) doi:10.1038/84214
Vischer HF et al. HCMV-encoded G-protein-coupled receptors as constitutively active modulators of cellular signaling networks. Trends Pharmacol Sci 27:56-63 (2006) doi:10.1016/j.tips.2005.11.006
de Munnik SM et al. Modulation of cellular signaling by herpesvirus-encoded G protein-coupled receptors. Front Pharmacol 6:40 (2015) doi:10.3389/fphar.2015.00040
Michelson S. Consequences of human cytomegalovirus mimicry. Hum Immunol 65:465-75 (2004) doi:10.1016/j.humimm.2004.02.002
Tu CC et al. Human Cytomegalovirus UL111A and US27 Gene Products Enhance the CXCL12/CXCR4 Signaling Axis via Distinct Mechanisms. J Virol 92:e01981-17 (2018) doi:10.1128/JVI.01981-17
Busillo JM and Benovic JL. Regulation of CXCR4 signaling. Biochim Biophys Acta 1768:952-63 (2007) doi:10.1016/j.bbamem.2006.11.002
Noriega V et al. Diverse immune evasion strategies by human cytomegalovirus. Immunol Res 54:140-51 (2012) doi:10.1007/s12026-012-8304-8
Loureiro J and Ploegh HL. Antigen presentation and the ubiquitin-proteasome system in host-pathogen interactions. Adv Immunol 92:225-305 (2006) doi:10.1016/S0065-2776(06)92006-9
Fortunato EA et al. Exploitation of cellular signaling and regulatory pathways by human cytomegalovirus. Trends Microbiol 8:111-9 (2000) doi:10.1016/S0966-842X(00)01699-1
Cinatl J Jr et al. Role of tumor cell immune escape mechanisms in cytomegalovirus-mediated oncomodulation. Med Res Rev 25:167-85 (2005) doi:10.1002/med.20018
Cinatl J Jr et al. Oncomodulatory signals by regulatory proteins encoded by human cytomegalovirus: a novel role for viral infection in tumor progression. FEMS Microbiol Rev 28:59-77 (2004) doi:10.1016/j.femsre.2003.07.005
Castillo JP and Kowalik TF. Human cytomegalovirus immediate early proteins and cell growth control. Gene 290:19-34 (2002) doi:10.1016/S0378-1119(02)00566-8
Kalejta RF. Human cytomegalovirus pp71: a new viral tool to probe the mechanisms of cell cycle progression and oncogenesis controlled by the retinoblastoma family of tumor suppressors. J Cell Biochem 93:37-45 (2004) doi:10.1002/jcb.20177
Brune W. Inhibition of programmed cell death by cytomegaloviruses. Virus Res 157:144-50 (2011) doi:10.1016/j.virusres.2010.10.012
Brune W and Andoniou CE. Die Another Day: Inhibition of Cell Death Pathways by Cytomegalovirus. Viruses 9:249 (2017) doi:10.3390/v9090249
Yamin R et al. HCMV vCXCL1 Binds Several Chemokine Receptors and Preferentially Attracts Neutrophils over NK Cells by Interacting with CXCR2. Cell Rep 15:1542-1553 (2016) doi:10.1016/j.celrep.2016.04.042
Wang X et al. Sulfation of the Human Cytomegalovirus Protein UL22A Enhances Binding to the Chemokine RANTES. Angew Chem Int Ed Engl 56:8490-8494 (2017) doi:10.1002/anie.201703059
